One subsystem of EMBL GEMs Cnuibacter physcomitrellae XA T, a genome-scale metabolic model of Cnuibacter physcomitrellae XA T: 4 reactions and 2 genes.
The model file names no subsystems; reactions are grouped by the subsystem or pathway that their identifiers have in BiGG, VMH, KEGG or MetaCyc, so a group may be only a fragment of its pathway.

1. Alpha-glucuronidase, de-branching xylan
   H2O + Xylan (4 backbone units, 1 glcur side chain) <=> D-Glucuronate + Xylotetraose  (cytosol)

2. Exo-xylosidase
   3 H2O + Xylotetraose <=> 4 D-Xylose  (cytosol)
   Genes: WP_085020300.1 or WP_085020685.1

3. Exo-xylosidase
   2 H2O + Xylotriose <=> 3 D-Xylose  (cytosol)
   Genes: WP_085020300.1 or WP_085020685.1

4. Exo-xylosidase
   H2O + Xylobiose <=> 2 D-Xylose  (cytosol)
   Genes: WP_085020300.1 or WP_085020685.1

Genes: WP_085020300.1, WP_085020685.1

Subsystem: Xylan Metabolism